EMBL GEMs Acinetobacter schindleri ACE: Tyrosine, Tryptophan, and Phenylalanine Metabolism
Organism: Acinetobacter schindleri ACE
20 reactions and 24 genes.
The model file names no subsystems; reactions are grouped by the subsystem or pathway that their identifiers have in BiGG, VMH, KEGG or MetaCyc, so a group may be only a fragment of its pathway.

reaction | equation | compartment | EC | gene rule | PMID
DDPA: 3-deoxy-D-arabino-heptulosonate 7-phosphate synthetase | D-Erythrose 4-phosphate + H2O + Phosphoenolpyruvate → 2-Dehydro-3-deoxy-D-arabino-heptonate 7-phosphate + Phosphate | cytosol | 2.5.1.54 | WP_004809575.1 or WP_076753630.1 | -
DHQS: 3-dehydroquinate synthase | 2-Dehydro-3-deoxy-D-arabino-heptonate 7-phosphate → 3-Dehydroquinate + Phosphate | cytosol | 4.2.3.4 | WP_076754494.1 | -
DHQTi: 3-dehydroquinate dehydratase, irreversible | 3-Dehydroquinate → 3-Dehydroshikimate + H2O | cytosol | 4.2.1.10 | WP_076753486.1 | -
SHK3Dr: Shikimate dehydrogenase | 3-Dehydroshikimate + H+ + NADPH ⇌ NADP+ + Shikimate | cytosol | 1.1.1.282 | WP_076754409.1 | -
SHKK: Shikimate kinase | ATP + Shikimate → ADP + H+ + Shikimate 5-phosphate | cytosol | 2.7.1.71 | WP_004810003.1 | -
PSCVT: 3-phosphoshikimate 1-carboxyvinyltransferase | Phosphoenolpyruvate + Shikimate 5-phosphate ⇌ 5-O-(1-Carboxyvinyl)-3-phosphoshikimate + Phosphate | cytosol | 2.5.1.19 | WP_076753796.1 | -
CHORS: Chorismate synthase | 5-O-(1-Carboxyvinyl)-3-phosphoshikimate → Chorismate + Phosphate | cytosol | 4.2.3.5 | WP_076753651.1 | -
ANS: Anthranilate synthase | Chorismate + L-Glutamine → Anthranilate + L-Glutamate + H+ + Pyruvate | cytosol | 4.1.3.27 | WP_071320833.1 and WP_076753291.1 | -
ANPRT: Anthranilate phosphoribosyltransferase | Anthranilate + 5-Phospho-alpha-D-ribose 1-diphosphate → Diphosphate + N-(5-Phospho-D-ribosyl)anthranilate | cytosol | 2.4.2.18 | WP_034424202.1 or WP_071320641.1 | -
PRAIi: Phosphoribosylanthranilate isomerase (irreversible) | N-(5-Phospho-D-ribosyl)anthranilate → 1-(2-Carboxyphenylamino)-1-deoxy-D-ribulose 5-phosphate | cytosol | 5.3.1.24 | WP_076754243.1 | -
IGPS: Indole-3-glycerol-phosphate synthase | 1-(2-Carboxyphenylamino)-1-deoxy-D-ribulose 5-phosphate + H+ → C'-(3-Indolyl)-glycerol 3-phosphate + CO2 + H2O | cytosol | 4.1.1.48 | WP_076753290.1 | -
TRPS1: Tryptophan synthase (indoleglycerol phosphate) | C'-(3-Indolyl)-glycerol 3-phosphate + L-Serine → Glyceraldehyde 3-phosphate + H2O + L-Tryptophan | cytosol | 4.2.1.20 | WP_004891514.1 and WP_076754241.1 | -
TRPS3: Tryptophan synthase (indoleglycerol phosphate) | C'-(3-Indolyl)-glycerol 3-phosphate → Glyceraldehyde 3-phosphate + Indole | cytosol | 4.2.1.20 | WP_004891514.1 | -
TRPS2: Tryptophan synthase (indole) | Indole + L-Serine → H2O + L-Tryptophan | cytosol | 4.2.1.20 | WP_076754241.1 or WP_076755106.1 | -
PHETA1: Phenylalanine transaminase | 2-Oxoglutarate + L-Phenylalanine ⇌ L-Glutamate + Phenylpyruvate | cytosol | 2.6.1.9 | FSC11_RS12100 [WP_004813074_1] or FSC11_RS04945 [WP_004815219_1] or WP_071320644.1 or WP_076753181.1 or WP_076754644.1 or WP_076754766.1 | -
TYRTA: Tyrosine transaminase | 2-Oxoglutarate + L-Tyrosine ⇌ 3-(4-Hydroxyphenyl)pyruvate + L-Glutamate | cytosol | 2.6.1.1, 2.6.1.5, 2.6.1.57 | FSC11_RS04945 [WP_004815219_1] or WP_071320644.1 or WP_076753181.1 or WP_076754644.1 or WP_076754766.1 | -
IOR2b: Indolepyruvate ferredoxin oxidoreductase (phenylpyvurate) | CoA + Phenylpyruvate + Ferredoxin (oxidized form 4:2) ⇌ CO2 + H+ + Phenylacetyl-CoA + Ferredoxin (reduced form 4:2) | cytosol | - | - | -
CHORM: Chorismate mutase | Chorismate → Prephenate | cytosol | 5.4.99.5 | pheA [WP_004892523_1] | -
PPND: Prephenate dehydrogenase | NAD+ + Prephenate → 3-(4-Hydroxyphenyl)pyruvate + CO2 + NADH | cytosol | 1.3.1.12 | WP_076753796.1 | -
PPNDH: Prephenate dehydratase | H+ + Prephenate → CO2 + H2O + Phenylpyruvate | cytosol | 4.2.1.91 | pheA [WP_004892523_1] | -

Genes: WP_034424202.1, WP_071320641.1, WP_071320833.1, WP_076753291.1, pheA, WP_076753651.1, WP_004809575.1, WP_076753630.1, WP_076754494.1, WP_076753486.1, WP_076753290.1, FSC11_RS12100, FSC11_RS04945, WP_071320644.1, WP_076753181.1, WP_076754644.1, WP_076754766.1, WP_076753796.1, WP_076754243.1, WP_076754409.1, WP_004810003.1, WP_004891514.1, WP_076754241.1, WP_076755106.1